A KEGG organism pathway
Organism: Desulfurella acetivorans (Prokaryotes > Bacteria > Campylobacterota > Desulfurella)
The steps and any description are KEGG's general ones. This genome's genes are matched to them by orthology.

Reaction sequence 1:
(1) alpha-D-Glucose => alpha-D-Glucose 6-phosphate. ATP + alpha-D-Glucose <=> ADP + alpha-D-Glucose 6-phosphate (R01786, EC 2.7.1.2). Catalysed by glucokinase: DESACE_00425.
(2) alpha-D-Glucose 6-phosphate <=> D-Fructose 6-phosphate (R13199, EC 5.3.1.9). Catalysed by glucose-6-phosphate isomerase: DESACE_00145.
(3) D-Fructose 6-phosphate => D-Fructose 1,6-bisphosphate. ATP + D-Fructose 6-phosphate <=> ADP + D-Fructose 1,6-bisphosphate (R00756, EC 2.7.1.11). Catalysed by 6-phosphofructokinase 1: DESACE_09405.
(4) D-Fructose 1,6-bisphosphate <=> Glycerone phosphate + D-Glyceraldehyde 3-phosphate (R01068, EC 4.1.2.13). Catalysed by fructose-bisphosphate aldolase, class II: DESACE_00140.
(5) Glycerone phosphate <=> D-Glyceraldehyde 3-phosphate. D-Glyceraldehyde 3-phosphate <=> Glycerone phosphate (R01015, EC 5.3.1.1). Catalysed by triosephosphate isomerase (TIM): tpiA (DESACE_00895).
(6) D-Glyceraldehyde 3-phosphate <=> 3-Phospho-D-glyceroyl phosphate. D-Glyceraldehyde 3-phosphate + Orthophosphate + NAD+ <=> 3-Phospho-D-glyceroyl phosphate + NADH + H+ (R01061, EC 1.2.1.12). Catalysed by glyceraldehyde 3-phosphate dehydrogenase (phosphorylating): gapA (DESACE_00905).
(7) 3-Phospho-D-glyceroyl phosphate <=> 3-Phospho-D-glycerate. ATP + 3-Phospho-D-glycerate <=> ADP + 3-Phospho-D-glyceroyl phosphate (R01512, EC 2.7.2.3). Catalysed by phosphoglycerate kinase: pgk (DESACE_00900).
(8) 3-Phospho-D-glycerate <=> 2-Phospho-D-glycerate. 2-Phospho-D-glycerate <=> 3-Phospho-D-glycerate (R01518, EC 5.4.2.11, 5.4.2.12). Catalysed by 2,3-bisphosphoglycerate-dependent phosphoglycerate mutase: DESACE_05590; 2,3-bisphosphoglycerate-independent phosphoglycerate mutase: DESACE_00925.
(9) 2-Phospho-D-glycerate <=> Phosphoenolpyruvate. 2-Phospho-D-glycerate <=> Phosphoenolpyruvate + H2O (R00658, EC 4.2.1.11). Catalysed by enolase 1/2/3: eno (DESACE_05350).
(10) Phosphoenolpyruvate => Pyruvate. ATP + Pyruvate <=> ADP + Phosphoenolpyruvate (R00200, EC 2.7.1.40). Catalysed by pyruvate kinase: DESACE_04270.

Reaction sequence 2:
(1) Oxaloacetate => Phosphoenolpyruvate. ATP + Oxaloacetate <=> ADP + Phosphoenolpyruvate + CO2 (R00341, EC 4.1.1.49). Catalysed by phosphoenolpyruvate carboxykinase (ATP): DESACE_03470.
(2) Phosphoenolpyruvate <=> 2-Phospho-D-glycerate. Reaction R00658 (eno), as in step 9 of reaction sequence 1.
(3) 2-Phospho-D-glycerate <=> 3-Phospho-D-glycerate. Reaction R01518 (DESACE_05590, DESACE_00925), as in step 8 of reaction sequence 1.
(4) 3-Phospho-D-glycerate <=> 3-Phospho-D-glyceroyl phosphate. Reaction R01512 (pgk), as in step 7 of reaction sequence 1.
(5) 3-Phospho-D-glyceroyl phosphate <=> D-Glyceraldehyde 3-phosphate. Reaction R01061 (gapA), as in step 6 of reaction sequence 1.
(6) D-Glyceraldehyde 3-phosphate <=> Glycerone phosphate. Reaction R01015 (tpiA), as in step 5 of reaction sequence 1.
(7) Glycerone phosphate + D-Glyceraldehyde 3-phosphate <=> D-Fructose 1,6-bisphosphate. Reaction R01068 (DESACE_00140), as in step 4 of reaction sequence 1.
(8) D-Fructose 1,6-bisphosphate => D-Fructose 6-phosphate. D-Fructose 1,6-bisphosphate + H2O <=> D-Fructose 6-phosphate + Orthophosphate (R00762, EC 3.1.3.11). Catalysed by fructose-1,6-bisphosphatase I: DESACE_06075.

Further reactions:
  Pyruvate <=> Acetyl-CoA. 2 Reduced ferredoxin + Acetyl-CoA + CO2 + 2 H+ <=> 2 Oxidized ferredoxin + Pyruvate + CoA (R01196, EC 1.2.7.1, 1.2.7.11). Catalysed by pyruvate ferredoxin oxidoreductase delta subunit: porD (DESACE_03920); 2-oxoglutarate/2-oxoacid ferredoxin oxidoreductase subunit alpha: DESACE_03305, DESACE_05235; 2-oxoglutarate/2-oxoacid ferredoxin oxidoreductase subunit beta: DESACE_03300, DESACE_05230; 2-oxoisovalerate/pyruvate ferredoxin oxidoreductase gamma subunit: DESACE_01545; pyruvate-ferredoxin/flavodoxin oxidoreductase: DESACE_09305.
  [Dihydrolipoyllysine-residue acetyltransferase] S-acetyldihydrolipoyllysine <=> Acetyl-CoA + Enzyme N6-(dihydrolipoyl)lysine. Acetyl-CoA + Enzyme N6-(dihydrolipoyl)lysine <=> CoA + [Dihydrolipoyllysine-residue acetyltransferase] S-acetyldihydrolipoyllysine (R02569, EC 2.3.1.12). Catalysed by pyruvate dehydrogenase E2 component (dihydrolipoyllysine-residue acetyltransferase): DESACE_06320.
  beta-D-Glucose => beta-D-Glucose 6-phosphate. ATP + beta-D-Glucose <=> ADP + beta-D-Glucose 6-phosphate (R01600, EC 2.7.1.2). Catalysed by glucokinase: DESACE_00425.
  alpha-D-Glucose 6-phosphate <=> beta-D-Glucose 6-phosphate (R02739, EC 5.3.1.9). Catalysed by glucose-6-phosphate isomerase: DESACE_00145.
  alpha-D-Glucose 6-phosphate <=> beta-D-Fructose 6-phosphate (R02740, EC 5.3.1.9). Catalysed by glucose-6-phosphate isomerase: DESACE_00145.
  Pyruvate <=> Phosphoenolpyruvate. ATP + Pyruvate + H2O <=> AMP + Phosphoenolpyruvate + Orthophosphate (R00199, EC 2.7.9.2). Catalysed by pyruvate, water dikinase: DESACE_09555.
  Pyruvate <=> Phosphoenolpyruvate. ATP + Pyruvate + Orthophosphate <=> AMP + Phosphoenolpyruvate + Diphosphate (R00206, EC 2.7.9.1). Catalysed by pyruvate, orthophosphate dikinase: DESACE_07515.
  Acetate => Acetyl-CoA. ATP + Acetate + CoA <=> AMP + Diphosphate + Acetyl-CoA (R00235, EC 6.2.1.1). Catalysed by acetyl-CoA synthetase: DESACE_05445, DESACE_08495.
  D-Glucose 1-phosphate <=> alpha-D-Glucose 6-phosphate (R00959, EC 5.4.2.2). Catalysed by phosphomannomutase / phosphoglucomutase: DESACE_08805.

Name of this pathway: Glycolysis / Gluconeogenesis - Desulfurella acetivorans
KEGG pathway dav00010
Class: Metabolism > Carbohydrate metabolism

Modules complete in this genome:
  Glycolysis, core module involving three-carbon compounds (M00002)
  Gluconeogenesis, oxaloacetate => fructose-6P (M00003)
  Glycolysis (Embden-Meyerhof pathway), glucose => pyruvate (M00001)
  Pyruvate oxidation, pyruvate => acetyl-CoA (M00307)
